KEGG_POLYGLUTAMINE-BINDING_PROTEIN_1
Populus trichocarpa, PlantGSEA

polyglutamine-binding protein 1

Genes (1):
- Potri.006G032200
